EMBL GEMs Pontibacter lucknowensis DM9: Glycine, serine, alanine, and threonine metabolism
Organism: Pontibacter lucknowensis DM9
4 reactions and 3 genes.
The model file names no subsystems; reactions are grouped by the subsystem or pathway that their identifiers have in BiGG, VMH, KEGG or MetaCyc, so a group may be only a fragment of its pathway.

- L-2-Amino-3-oxobutanoate + CoA -> Acetyl-CoA + Glycine in the cytosol. Glycine C acetyltransferase  irreversible (EC 2.3.1.37), encoded by WP_007652288.1.
- L-Homoserine + NAD+ <-> L-Aspartate 4-semialdehyde + H+ + NADH in the cytosol. HSDx (EC 1.1.1.3), encoded by WP_076422393.1.
- L-Allo-threonine -> Acetaldehyde + Glycine in the cytosol. L-allo-Threonine Aldolase (EC 4.1.2.5), encoded by WP_076421492.1.
- L-Threonine -> Acetaldehyde + Glycine in the cytosol. Threonine aldolase (EC 4.1.2.5), encoded by WP_076421492.1.

Genes: WP_007652288.1, WP_076422393.1, WP_076421492.1